Vancomycin resistance - Streptomyces koyangensis
KEGG pathway sky01502
Organism: Streptomyces koyangensis (Prokaryotes > Bacteria > Actinomycetota > Streptomyces)
Genes are placed on KEGG's reference pathway by orthology. The organism may not use every step.
Class: Human Diseases > Drug resistance: antimicrobial

Genes
D0C37_29265: D-alanyl-D-alanine dipeptidase [K08641; EC 3.4.13.22]
D0C37_07810: D-alanine--D-alanine ligase [K01921; EC 6.3.2.4]
alr (D0C37_20580): alanine racemase [K01775; EC 5.1.1.1]
D0C37_00995: UDP-N-acetylmuramoyl-tripeptide--D-alanyl-D-alanine ligase [K01929; EC 6.3.2.10]
murF (D0C37_25840): UDP-N-acetylmuramoyl-tripeptide--D-alanyl-D-alanine ligase [K01929; EC 6.3.2.10]
D0C37_25845: phospho-N-acetylmuramoyl-pentapeptide-transferase [K01000; EC 2.7.8.13]
murG (D0C37_25860): undecaprenyldiphospho-muramoylpentapeptide beta-N-acetylglucosaminyltransferase [K02563; EC 2.4.1.227]
D0C37_04785: endonuclease/exonuclease/phosphatase family protein [K18353]
D0C37_24925: hypothetical protein [K18353]
